Glycerophospholipid metabolism in Helicobacter ganmani

Class: Membrane lipid metabolism. Proteins placed by automatic annotation (unreviewed entries).

Member: glycerol-3-phosphate dehydrogenase [NAD(P)(+)] (EC 1.1.1.94); glycerol-3-phosphate dehydrogenase (NAD(+)) (EC 1.1.1.8). Genes: gpsA (CQA43_00210, A0A3D8IIA0)
  sn-glycerol 3-phosphate + NAD(+) = dihydroxyacetone phosphate + NADH + H(+) [RHEA:11092]
  sn-glycerol 3-phosphate + NADP(+) = dihydroxyacetone phosphate + NADPH + H(+) [RHEA:11096]
